A KEGG organism pathway
Organism: Klebsiella oxytoca KONIH1 (Prokaryotes > Bacteria > Enterobacteria > Klebsiella)
Projected from a reference pathway through KEGG orthologs, so not all of it need apply to this organism.

[Reactions]
- Bromoxynil => 3,5-Dibromo-4-hydroxybenzamide. Bromoxynil + H2O <=> 3,5-Dibromo-4-hydroxybenzamide (R07780, EC 4.2.1.84). Catalysed by nitrile hydratase subunit alpha: KONIH1_14590; nitrile hydratase subunit beta: KONIH1_14585.
- 5-Fluoromuconolactone => 2-Maleylacetate. 5-Fluoromuconolactone + H2O <=> 2-Maleylacetate + Hydrofluoric acid (R08120, EC 3.1.1.45). Catalysed by carboxymethylenebutenolidase: KONIH1_25190, KONIH1_01230.
- 4-Fluoromuconolactone => 2-Maleylacetate. 4-Fluoromuconolactone + H2O <=> 2-Maleylacetate + Hydrofluoric acid (R08121, EC 3.1.1.45). Catalysed by carboxymethylenebutenolidase: KONIH1_25190, KONIH1_01230.

This pathway is Fluorobenzoate degradation - Klebsiella oxytoca KONIH1.
KEGG pathway kok00364
Class: Metabolism > Xenobiotics biodegradation and metabolism
